Pathway: Purine metabolism - Candidatus Solibacter usitatus
KEGG pathway sus00230
Organism: Candidatus Solibacter usitatus (Prokaryotes > Bacteria > Acidobacteriota > Solibacter)
The steps and any description are KEGG's general ones. This genome's genes are matched to them by orthology.
Class: Metabolism > Nucleotide metabolism

De novo purine biosynthesis, PRPP + glutamine => IMP (module M00048, complete in this genome)
1) 5-Phospho-alpha-D-ribose 1-diphosphate + L-Glutamine => 5-Phosphoribosylamine. 5-Phosphoribosylamine + Diphosphate + L-Glutamate <=> L-Glutamine + 5-Phospho-alpha-D-ribose 1-diphosphate + H2O (R01072, EC 2.4.2.14). Catalysed by amidophosphoribosyltransferase: Acid_5945.
2) 5-Phosphoribosylamine => 5'-Phosphoribosylglycinamide. ATP + 5-Phosphoribosylamine + Glycine <=> ADP + Orthophosphate + 5'-Phosphoribosylglycinamide (R04144, EC 6.3.4.13). Catalysed by phosphoribosylamine---glycine ligase: Acid_0014.
3) 5'-Phosphoribosylglycinamide => 5'-Phosphoribosyl-N-formylglycinamide. 10-Formyltetrahydrofolate + 5'-Phosphoribosylglycinamide <=> Tetrahydrofolate + 5'-Phosphoribosyl-N-formylglycinamide (R04325, EC 2.1.2.2). Catalysed by phosphoribosylglycinamide formyltransferase 1: Acid_6723.
4) 5'-Phosphoribosyl-N-formylglycinamide => 2-(Formamido)-N1-(5'-phosphoribosyl)acetamidine. ATP + 5'-Phosphoribosyl-N-formylglycinamide + L-Glutamine + H2O <=> ADP + Orthophosphate + 2-(Formamido)-N1-(5'-phosphoribosyl)acetamidine + L-Glutamate (R04463, EC 6.3.5.3). Catalysed by phosphoribosylformylglycinamidine synthase subunit PurS: Acid_7304; phosphoribosylformylglycinamidine synthase subunit PurQ / glutaminase: Acid_5943; phosphoribosylformylglycinamidine synthase subunit PurL: Acid_5944.
5) 2-(Formamido)-N1-(5'-phosphoribosyl)acetamidine => Aminoimidazole ribotide. ATP + 2-(Formamido)-N1-(5'-phosphoribosyl)acetamidine <=> ADP + Orthophosphate + Aminoimidazole ribotide (R04208, EC 6.3.3.1). Catalysed by phosphoribosylformylglycinamidine cyclo-ligase: Acid_6722.
6) Aminoimidazole ribotide => 5-Carboxyamino-1-(5-phospho-D-ribosyl)imidazole. ATP + Aminoimidazole ribotide + HCO3- <=> ADP + Orthophosphate + 5-Carboxyamino-1-(5-phospho-D-ribosyl)imidazole (R07404, EC 6.3.4.18). Catalysed by 5-(carboxyamino)imidazole ribonucleotide synthase: Acid_5043.
7) 5-Carboxyamino-1-(5-phospho-D-ribosyl)imidazole <=> 1-(5-Phospho-D-ribosyl)-5-amino-4-imidazolecarboxylate (R07405, EC 5.4.99.18). Catalysed by 5-(carboxyamino)imidazole ribonucleotide mutase: Acid_5042.
8) 1-(5-Phospho-D-ribosyl)-5-amino-4-imidazolecarboxylate <=> 1-(5'-Phosphoribosyl)-5-amino-4-(N-succinocarboxamide)-imidazole. ATP + 1-(5-Phospho-D-ribosyl)-5-amino-4-imidazolecarboxylate + L-Aspartate <=> ADP + Orthophosphate + 1-(5'-Phosphoribosyl)-5-amino-4-(N-succinocarboxamide)-imidazole (R04591, EC 6.3.2.6). Catalysed by phosphoribosylaminoimidazole-succinocarboxamide synthase: Acid_5250.
9) 1-(5'-Phosphoribosyl)-5-amino-4-(N-succinocarboxamide)-imidazole <=> 1-(5'-Phosphoribosyl)-5-amino-4-imidazolecarboxamide. 1-(5'-Phosphoribosyl)-5-amino-4-(N-succinocarboxamide)-imidazole <=> Fumarate + 1-(5'-Phosphoribosyl)-5-amino-4-imidazolecarboxamide (R04559, EC 4.3.2.2). Catalysed by adenylosuccinate lyase: Acid_2438.
10) 1-(5'-Phosphoribosyl)-5-amino-4-imidazolecarboxamide => 1-(5'-Phosphoribosyl)-5-formamido-4-imidazolecarboxamide. 10-Formyltetrahydrofolate + 1-(5'-Phosphoribosyl)-5-amino-4-imidazolecarboxamide <=> Tetrahydrofolate + 1-(5'-Phosphoribosyl)-5-formamido-4-imidazolecarboxamide (R04560, EC 2.1.2.3). Catalysed by phosphoribosylaminoimidazolecarboxamide formyltransferase / IMP cyclohydrolase: Acid_6430.
11) 1-(5'-Phosphoribosyl)-5-formamido-4-imidazolecarboxamide <=> IMP. IMP + H2O <=> 1-(5'-Phosphoribosyl)-5-formamido-4-imidazolecarboxamide (R01127, EC 3.5.4.10). Catalysed by phosphoribosylaminoimidazolecarboxamide formyltransferase / IMP cyclohydrolase: Acid_6430.

Guanine ribonucleotide biosynthesis, IMP => GDP,GTP (module M00050, complete in this genome)
1) IMP => Xanthosine 5'-phosphate. IMP + NAD+ + H2O <=> Xanthosine 5'-phosphate + NADH + H+ (R01130, EC 1.1.1.205). Catalysed by IMP dehydrogenase: Acid_6691.
2) Xanthosine 5'-phosphate => GMP. ATP + Xanthosine 5'-phosphate + Ammonia <=> AMP + Diphosphate + GMP (R01230, EC 6.3.5.2). Catalysed by GMP synthase (glutamine-hydrolysing): Acid_6467. Alternatively: ATP + Xanthosine 5'-phosphate + L-Glutamine + H2O <=> AMP + Diphosphate + GMP + L-Glutamate (R01231, EC 6.3.5.2). Catalysed by GMP synthase (glutamine-hydrolysing): Acid_6467.
3) GMP <=> GDP. ATP + GMP <=> ADP + GDP (R00332, EC 2.7.4.8). Catalysed by guanylate kinase: Acid_2353.
4) GDP <=> GTP. ATP + GDP <=> ADP + GTP (R00330, EC 2.7.4.6). Catalysed by nucleoside-diphosphate kinase: Acid_3376.

Adenine ribonucleotide biosynthesis, IMP => ADP,ATP (module M00049, complete in this genome)
1) IMP => N6-(1,2-Dicarboxyethyl)-AMP. GTP + IMP + L-Aspartate <=> GDP + Orthophosphate + N6-(1,2-Dicarboxyethyl)-AMP (R01135, EC 6.3.4.4). Catalysed by adenylosuccinate synthase: Acid_2022, Acid_6275.
2) N6-(1,2-Dicarboxyethyl)-AMP => AMP. N6-(1,2-Dicarboxyethyl)-AMP <=> Fumarate + AMP (R01083, EC 4.3.2.2). Catalysed by adenylosuccinate lyase: Acid_2438.
3) AMP <=> ADP. ATP + AMP <=> 2 ADP (R00127, EC 2.7.4.3). Catalysed by adenylate kinase: Acid_5097, Acid_6451.
4) ADP <=> ATP. ATP + NDP <=> ADP + Nucleoside triphosphate (R00331, EC 2.7.4.6). Catalysed by nucleoside-diphosphate kinase: Acid_3376.

Purine degradation, xanthine => urea (module M00546, partly present)
1) Xanthine => Urate. Xanthine + NAD+ + H2O <=> Urate + NADH + H+ (R02103, EC 1.17.1.4). Catalysed by xanthine dehydrogenase YagR molybdenum-binding subunit: Acid_3650; xanthine dehydrogenase YagS FAD-binding subunit: Acid_2421, Acid_3649; xanthine dehydrogenase small subunit: Acid_0355; xanthine dehydrogenase large subunit: Acid_0356; xanthine dehydrogenase YagT iron-sulfur-binding subunit: Acid_2419, Acid_2917, Acid_3648.
2) Urate => 5-Hydroxyisourate. Urate + Oxygen + H2O <=> 5-Hydroxyisourate + Hydrogen peroxide (R02106, EC 1.7.3.3). Catalysed by urate oxidase / 2-oxo-4-hydroxy-4-carboxy-5-ureidoimidazoline decarboxylase: Acid_0359.
3) 5-Hydroxyisourate => 5-Hydroxy-2-oxo-4-ureido-2,5-dihydro-1H-imidazole-5-carboxylate. 5-Hydroxyisourate + H2O <=> 5-Hydroxy-2-oxo-4-ureido-2,5-dihydro-1H-imidazole-5-carboxylate (R06601, EC 3.5.2.17). Catalysed by 5-hydroxyisourate hydrolase: Acid_0360.
4) 5-Hydroxy-2-oxo-4-ureido-2,5-dihydro-1H-imidazole-5-carboxylate => (S)-Allantoin. 5-Hydroxy-2-oxo-4-ureido-2,5-dihydro-1H-imidazole-5-carboxylate <=> (S)-Allantoin + CO2 (R06604, EC 4.1.1.97). Catalysed by 2-oxo-4-hydroxy-4-carboxy-5-ureidoimidazoline decarboxylase: Acid_0358; urate oxidase / 2-oxo-4-hydroxy-4-carboxy-5-ureidoimidazoline decarboxylase: Acid_0359.
5) (S)-Allantoin <=> Allantoate. (S)-Allantoin + H2O <=> Allantoate (R02425, EC 3.5.2.5). Catalysed by allantoinase: Acid_0362.
6) Allantoate <=> Urea. Reaction R02422. No gene is listed for this step.

Deoxyribonucleotide biosynthesis, ADP/GDP/CDP/UDP => dATP/dGTP/dCTP/dUTP (module M00053, partly present)
1) ADP => dADP. dADP + Thioredoxin disulfide + H2O <=> Thioredoxin + ADP (R02017, EC 1.17.4.1). Catalysed by ribonucleoside-diphosphate reductase alpha chain: Acid_1665.
2) dADP <=> dATP. ATP + dADP <=> ADP + dATP (R01137, EC 2.7.4.6). Catalysed by nucleoside-diphosphate kinase: Acid_3376.
3) New starting compound: GDP => dGDP. dGDP + Thioredoxin disulfide + H2O <=> GDP + Thioredoxin (R02019, EC 1.17.4.1). Catalysed by ribonucleoside-diphosphate reductase alpha chain: Acid_1665.
4) dGDP <=> dGTP. ATP + dGDP <=> ADP + dGTP (R01857, EC 2.7.4.6). Catalysed by nucleoside-diphosphate kinase: Acid_3376.
5) New starting compound: CDP => dCDP. dCDP + Thioredoxin disulfide + H2O <=> Thioredoxin + CDP (R02024, EC 1.17.4.1). Catalysed by ribonucleoside-diphosphate reductase alpha chain: Acid_1665.
6) dCDP => dCTP. ATP + dCDP <=> ADP + dCTP (R02326, EC 2.7.4.6). Catalysed by nucleoside-diphosphate kinase: Acid_3376.
7) New starting compound: UDP => dUDP. dUDP + Thioredoxin disulfide + H2O <=> Thioredoxin + UDP (R02018, EC 1.17.4.1). Catalysed by ribonucleoside-diphosphate reductase alpha chain: Acid_1665.
8) dUDP => dUTP. ATP + dUDP <=> ADP + dUTP (R02331, EC 2.7.4.6). Catalysed by nucleoside-diphosphate kinase: Acid_3376.

Adenine ribonucleotide degradation, AMP => Urate (module M00958, partly present)
1) AMP => IMP. Reaction R00181. No gene is listed for this step.
2) IMP => Inosine. Reaction R01126. No gene is listed for this step.
3) From the substrate of step 1: AMP => Adenosine. Reaction R00183. No gene is listed for this step.
4) Adenosine => Inosine. Adenosine + H2O <=> Inosine + Ammonia (R01560, EC 3.5.4.4). Catalysed by purine-nucleoside/S-methyl-5'-thioadenosine phosphorylase / adenosine deaminase: Acid_3780.
5) Inosine <=> Hypoxanthine. Inosine + Orthophosphate <=> Hypoxanthine + alpha-D-Ribose 1-phosphate (R01863, EC 2.4.2.1). Catalysed by purine-nucleoside phosphorylase: Acid_5233; purine-nucleoside/S-methyl-5'-thioadenosine phosphorylase / adenosine deaminase: Acid_3780.
6) Hypoxanthine => Xanthine. Hypoxanthine + NAD+ + H2O <=> Xanthine + NADH + H+ (R01768, EC 1.17.1.4). Catalysed by xanthine dehydrogenase YagR molybdenum-binding subunit: Acid_3650; xanthine dehydrogenase YagS FAD-binding subunit: Acid_2421, Acid_3649; xanthine dehydrogenase small subunit: Acid_0355; xanthine dehydrogenase large subunit: Acid_0356; xanthine dehydrogenase YagT iron-sulfur-binding subunit: Acid_2419, Acid_2917, Acid_3648.
7) Xanthine => Urate. Reaction R02103 (Acid_3650, Acid_2421, Acid_3649, Acid_0355, Acid_0356, Acid_2419, Acid_2917, Acid_3648), as in step 1 of module M00546.

Guanine ribonucleotide degradation, GMP => Urate (module M00959, partly present)
1) GMP => Guanosine. Reaction R01227. No gene is listed for this step.
2) Guanosine <=> Guanine. Guanosine + Orthophosphate <=> Guanine + alpha-D-Ribose 1-phosphate (R02147, EC 2.4.2.1). Catalysed by purine-nucleoside phosphorylase: Acid_5233; purine-nucleoside/S-methyl-5'-thioadenosine phosphorylase / adenosine deaminase: Acid_3780.
3) Guanine => Xanthine. Guanine + H2O <=> Xanthine + Ammonia (R01676, EC 3.5.4.3). Catalysed by guanine deaminase: Acid_0357, Acid_2535.
4) Xanthine => Urate. Reaction R02103 (Acid_3650, Acid_2421, Acid_3649, Acid_0355, Acid_0356, Acid_2419, Acid_2917, Acid_3648), as in step 1 of module M00546.

Further reactions
* D-Ribose 5-phosphate => 5-Phospho-alpha-D-ribose 1-diphosphate. ATP + D-Ribose 5-phosphate <=> AMP + 5-Phospho-alpha-D-ribose 1-diphosphate (R01049, EC 2.7.6.1). Catalysed by ribose-phosphate pyrophosphokinase: Acid_7096.
* 1-(5'-Phosphoribosyl)-5-amino-4-imidazolecarboxamide <=> 5-Amino-4-imidazolecarboxyamide. 1-(5'-Phosphoribosyl)-5-amino-4-imidazolecarboxamide + Diphosphate <=> 5-Amino-4-imidazolecarboxyamide + 5-Phospho-alpha-D-ribose 1-diphosphate (R04378, EC 2.4.2.7). Catalysed by adenine phosphoribosyltransferase: Acid_7098.
* Hypoxanthine => IMP. IMP + Diphosphate <=> Hypoxanthine + 5-Phospho-alpha-D-ribose 1-diphosphate (R01132, EC 2.4.2.8). Catalysed by hypoxanthine phosphoribosyltransferase: Acid_0128, Acid_5665.
* Adenine <=> Deoxyadenosine. Deoxyadenosine + Orthophosphate <=> Adenine + 2-Deoxy-D-ribose 1-phosphate (R02557, EC 2.4.2.1). Catalysed by purine-nucleoside phosphorylase: Acid_5233.
* dAMP <=> dADP. ATP + dAMP <=> ADP + dADP (R01547, EC 2.7.4.3). Catalysed by adenylate kinase: Acid_5097, Acid_6451.
* Deoxyinosine <=> Hypoxanthine. Deoxyinosine + Orthophosphate <=> Hypoxanthine + 2-Deoxy-D-ribose 1-phosphate (R02748, EC 2.4.2.1). Catalysed by purine-nucleoside phosphorylase: Acid_5233.
* AMP <=> Adenine. AMP + Diphosphate <=> Adenine + 5-Phospho-alpha-D-ribose 1-diphosphate (R00190, EC 2.4.2.7). Catalysed by adenine phosphoribosyltransferase: Acid_7098.
* Adenosine <=> Adenine. Adenosine + Orthophosphate <=> Adenine + alpha-D-Ribose 1-phosphate (R01561, EC 2.4.2.1). Catalysed by purine-nucleoside phosphorylase: Acid_5233; purine-nucleoside/S-methyl-5'-thioadenosine phosphorylase / adenosine deaminase: Acid_3780.
* Xanthine => Xanthosine 5'-phosphate. Xanthosine 5'-phosphate + Diphosphate <=> Xanthine + 5-Phospho-alpha-D-ribose 1-diphosphate (R02142, EC 2.4.2.8). Catalysed by hypoxanthine phosphoribosyltransferase: Acid_0128, Acid_5665.
* Xanthosine <=> Xanthine. Xanthosine + Orthophosphate <=> Xanthine + alpha-D-Ribose 1-phosphate (R02297, EC 2.4.2.1). Catalysed by purine-nucleoside phosphorylase: Acid_5233.
* Allantoate => (S)-Ureidoglycine. Allantoate + H2O <=> (S)-Ureidoglycine + Ammonia + CO2 (R02423, EC 3.5.3.9). Catalysed by allantoate deiminase: Acid_0361.
* (S)-Ureidoglycine => (S)-Ureidoglycolate. (S)-Ureidoglycine + H2O <=> (S)-Ureidoglycolate + Ammonia (R05554, EC 3.5.3.26). Catalysed by (S)-ureidoglycine aminohydrolase: Acid_0363.
* (S)-Ureidoglycolate <=> Ammonia + CO2 + Glyoxylate. (S)-Ureidoglycolate + H2O <=> Glyoxylate + 2 Ammonia + CO2 (R00469, EC 3.5.1.116). Catalysed by ureidoglycolate amidohydrolase: Acid_0364.
* ADP => P1,P4-Bis(5'-adenosyl)tetraphosphate. ADP + ATP <=> Orthophosphate + P1,P4-Bis(5'-adenosyl)tetraphosphate (R00126, EC 2.7.7.53). Catalysed by ATP adenylyltransferase: Acid_4300.
* ATP => AMP. ATP + H2O <=> AMP + Diphosphate (R00087, EC 3.6.1.9). Catalysed by nucleoside triphosphate diphosphatase: Acid_1845.
* ATP => 3',5'-Cyclic AMP. ATP <=> 3',5'-Cyclic AMP + Diphosphate (R00089, EC 4.6.1.1). Catalysed by adenylate cyclase: Acid_1420; adenylate cyclase, class 2: Acid_1195.
* 3',5'-Cyclic AMP => AMP. 3',5'-Cyclic AMP + H2O <=> AMP (R00191, EC 3.1.4.53). Catalysed by 3',5'-cyclic-AMP phosphodiesterase: Acid_1096.
* Guanine => GMP. GMP + Diphosphate <=> Guanine + 5-Phospho-alpha-D-ribose 1-diphosphate (R01229, EC 2.4.2.8). Catalysed by hypoxanthine phosphoribosyltransferase: Acid_0128, Acid_5665.
* dGTP => dGMP. dGTP + H2O <=> dGMP + Diphosphate (R01855, EC 3.6.1.-). Catalysed by XTP/dITP diphosphohydrolase: Acid_7724.
* dGMP <=> dGDP. ATP + dGMP <=> ADP + dGDP (R02090, EC 2.7.4.8). Catalysed by guanylate kinase: Acid_2353.
* N6-Succino-2-amino-2'-deoxyadenylate => dZMP. N6-Succino-2-amino-2'-deoxyadenylate <=> dZMP + Fumarate (R12851, EC 4.3.2.2). Catalysed by adenylosuccinate lyase: Acid_2438.
* dZMP => dZDP. dZMP + ATP <=> dZDP + ADP (R12852, EC 2.7.4.8). Catalysed by guanylate kinase: Acid_2353.
* dZDP => dZTP. dZDP + ATP <=> dZTP + ADP (R12853, EC 2.7.4.6). Catalysed by nucleoside-diphosphate kinase: Acid_3376.
* Deoxyguanosine <=> Guanine. Deoxyguanosine + Orthophosphate <=> Guanine + 2-Deoxy-D-ribose 1-phosphate (R01969, EC 2.4.2.1). Catalysed by purine-nucleoside phosphorylase: Acid_5233.
* dGTP => Deoxyguanosine. dGTP + H2O <=> Deoxyguanosine + Triphosphate (R01856, EC 3.1.5.1). Catalysed by dGTPase: Acid_5363.
* GTP => GMP. GTP + H2O <=> GMP + Diphosphate (R00426, EC 3.6.1.9). Catalysed by nucleoside triphosphate diphosphatase: Acid_1845.
* GTP => Guanosine 3'-diphosphate 5'-triphosphate. ATP + GTP <=> AMP + Guanosine 3'-diphosphate 5'-triphosphate (R00429, EC 2.7.6.5). Catalysed by GTP diphosphokinase / guanosine-3',5'-bis(diphosphate) 3'-diphosphatase: Acid_1285.
* Guanosine 3'-diphosphate 5'-triphosphate <=> Guanosine 3',5'-bis(diphosphate). Guanosine 3'-diphosphate 5'-triphosphate + H2O <=> Guanosine 3',5'-bis(diphosphate) + Orthophosphate (R03409, EC 3.6.1.11, 3.6.1.40). Catalysed by exopolyphosphatase / guanosine-5'-triphosphate,3'-diphosphate pyrophosphatase: Acid_6686.
* Guanosine 3',5'-bis(diphosphate) <=> GDP. Guanosine 3',5'-bis(diphosphate) + H2O <=> GDP + Diphosphate (R00336, EC 3.1.7.2). Catalysed by GTP diphosphokinase / guanosine-3',5'-bis(diphosphate) 3'-diphosphatase: Acid_1285.
* GTP => 3',5'-Cyclic GMP. GTP <=> 3',5'-Cyclic GMP + Diphosphate (R00434, EC 4.6.1.1). Catalysed by adenylate cyclase: Acid_1420; adenylate cyclase, class 2: Acid_1195.
* IDP <=> ITP. ATP + IDP <=> ADP + ITP (R00722, EC 2.7.4.6). Catalysed by nucleoside-diphosphate kinase: Acid_3376.
* ITP => IMP. ITP + H2O <=> IMP + Diphosphate (R00720, EC 3.6.1.66). Catalysed by XTP/dITP diphosphohydrolase: Acid_7724; nucleoside triphosphate diphosphatase: Acid_1845.
* ADP-ribose => D-Ribose 5-phosphate. ADP-ribose + H2O <=> AMP + D-Ribose 5-phosphate (R01054, EC 3.6.1.13, 3.6.1.-). Catalysed by ADP-ribose diphosphatase: Acid_0849.
* alpha-D-Ribose 1-phosphate <=> D-Ribose 5-phosphate (R01057, EC 5.4.2.2, 5.4.2.7). Catalysed by phosphoglucomutase: Acid_2893, Acid_3937; phosphopentomutase: Acid_6503; phosphomannomutase / phosphoglucomutase: Acid_6473.
* XTP => Xanthosine 5'-phosphate. XTP + H2O <=> Xanthosine 5'-phosphate + Diphosphate (R02720, EC 3.6.1.66). Catalysed by XTP/dITP diphosphohydrolase: Acid_7724.
* dIDP <=> dITP. ATP + dIDP <=> ADP + dITP (R03530, EC 2.7.4.6). Catalysed by nucleoside-diphosphate kinase: Acid_3376.
* dITP => 2'-Deoxyinosine 5'-phosphate. dITP + H2O <=> 2'-Deoxyinosine 5'-phosphate + Diphosphate (R03531, EC 3.6.1.66). Catalysed by XTP/dITP diphosphohydrolase: Acid_7724.
* 2',3'-Cyclic AMP => 3'-AMP. 2',3'-Cyclic AMP + H2O <=> 3'-AMP (R03537, EC 3.1.4.16). Catalysed by 2',3'-cyclic-nucleotide 2'-phosphodiesterase / 3'-nucleotidase: Acid_1294; 2',3'-cyclic-nucleotide 2'-phosphodiesterase: Acid_1178.
* 3'-AMP => Adenosine. 3'-AMP + H2O <=> Adenosine + Orthophosphate (R01562, EC 3.1.3.6). Catalysed by 2',3'-cyclic-nucleotide 2'-phosphodiesterase / 3'-nucleotidase: Acid_1294.
* 2',3'-Cyclic GMP => Guanosine 3'-phosphate. 2',3'-Cyclic GMP + H2O <=> Guanosine 3'-phosphate (R05135, EC 3.1.4.16). Catalysed by 2',3'-cyclic-nucleotide 2'-phosphodiesterase / 3'-nucleotidase: Acid_1294; 2',3'-cyclic-nucleotide 2'-phosphodiesterase: Acid_1178.
* Guanosine 3'-phosphate => Guanosine. Guanosine 3'-phosphate + H2O <=> Guanosine + Orthophosphate (R02148, EC 3.1.3.6). Catalysed by 2',3'-cyclic-nucleotide 2'-phosphodiesterase / 3'-nucleotidase: Acid_1294.
* Sulfate => Adenylyl sulfate. ATP + Sulfate <=> Diphosphate + Adenylyl sulfate (R00529, EC 2.7.7.4). Catalysed by sulfate adenylyltransferase subunit 1: Acid_6513; sulfate adenylyltransferase subunit 2: Acid_6512.
* Adenylyl sulfate => P1,P4-Bis(5'-adenosyl)tetraphosphate. Adenylyl sulfate + ATP <=> Sulfate + P1,P4-Bis(5'-adenosyl)tetraphosphate (R01618, EC 2.7.7.53). Catalysed by ATP adenylyltransferase: Acid_4300.

Modules complete in this genome
* De novo purine biosynthesis, PRPP + glutamine => IMP (M00048)
* Adenine ribonucleotide biosynthesis, IMP => ADP,ATP (M00049)
* Guanine ribonucleotide biosynthesis, IMP => GDP,GTP (M00050)
* PRPP biosynthesis, ribose-5P => PRPP (M00005)
